Organism: Bos taurus. Proteins placed by automatic annotation (unreviewed entries).

Member: tRNA 4-demethylwyosine synthase (AdoMet-dependent) (EC 4.1.3.44). Genes: TYW1 (E1BL71)
  N(1)-methylguanosine(37) in tRNA(Phe) + pyruvate + S-adenosyl-L-methionine = 4-demethylwyosine(37) in tRNA(Phe) + 5'-deoxyadenosine + L-methionine + CO2 + H2O [RHEA:36347]
Member: tRNA(Phe) [7-(3-amino-3-carboxypropyl)wyosine(37)-O]-methyltransferase (EC 2.1.1.290); tRNA(Phe) {7-[3-amino-3-(methoxycarbonyl)propyl]wyosine(37)-N}-methoxycarbonyltransferase (EC 2.3.1.231). Genes: LCMT2 (G3N0F1)
  7-[(3S)-3-amino-3-carboxypropyl]wyosine(37) in tRNA(Phe) + S-adenosyl-L-methionine = 7-[(3S)-(3-amino-3-methoxycarbonyl)propyl]wyosine(37) in tRNA(Phe) + S-adenosyl-L-homocysteine [RHEA:36903]
  7-[(3S)-(3-amino-3-methoxycarbonyl)propyl]wyosine(37) in tRNA(Phe) + S-adenosyl-L-methionine + CO2 = wybutosine(37) in tRNA(Phe) + S-adenosyl-L-homocysteine + 2 H(+) [RHEA:37119]

Pathway: wybutosine-tRNA(Phe) biosynthesis (trna modification) in Bos taurus.
